Molybdopterin biosynthesis in Sousa chinensis

Class: Cofactor biosynthesis. Proteins placed by automatic annotation (unreviewed entries).

Member: cyclic pyranopterin monophosphate synthase (EC 4.6.1.17); GTP 3',8-cyclase (EC 4.1.99.22). Genes: DBR06_SOUSAS1810164 (A0A484H3A3)
  (8S)-3',8-cyclo-7,8-dihydroguanosine 5'-triphosphate = cyclic pyranopterin phosphate + diphosphate [RHEA:49580]
  GTP + AH2 + S-adenosyl-L-methionine = (8S)-3',8-cyclo-7,8-dihydroguanosine 5'-triphosphate + 5'-deoxyadenosine + L-methionine + A + H(+) [RHEA:49576]
